Mycobactin biosynthesis in Kocuria rhizophila DC2201

Class: Siderophore biosynthesis. Proteins placed by automatic annotation (unreviewed entries).

Member: L-lysine N(6)-monooxygenase (NADPH) (EC 1.14.13.59). Genes: KRH_10960 (B2GG15)
  L-lysine + NADPH + O2 = N(6)-hydroxy-L-lysine + NADP(+) + H2O [RHEA:23228]
Other members. Genes: KRH_10940 (B2GG13)
